One subsystem of EMBL GEMs Eubacterium aggregans SR12, a genome-scale metabolic model of Eubacterium aggregans SR12: 23 reactions and 25 genes.
The model file names no subsystems; reactions are grouped by the subsystem or pathway that their identifiers have in BiGG, VMH, KEGG or MetaCyc, so a group may be only a fragment of its pathway.

1. 3-deoxy-D-arabino-heptulosonate 7-phosphate synthetase, EC 2.5.1.54
   D-Erythrose 4-phosphate + H2O + Phosphoenolpyruvate -> 2-Dehydro-3-deoxy-D-arabino-heptonate 7-phosphate + Phosphate  (cytosol)
   Genes: WP_090307741.1

2. 3-dehydroquinate synthase, EC 4.2.3.4
   2-Dehydro-3-deoxy-D-arabino-heptonate 7-phosphate -> 3-Dehydroquinate + Phosphate  (cytosol)
   Genes: WP_090305351.1

3. 3-dehydroquinate dehydratase, irreversible, EC 4.2.1.10
   3-Dehydroquinate -> 3-Dehydroshikimate + H2O  (cytosol)
   Genes: WP_090308976.1

4. Shikimate dehydrogenase, EC 1.1.1.282
   3-Dehydroshikimate + H+ + NADPH <-> NADP+ + Shikimate  (cytosol)
   Genes: WP_090308282.1

5. Shikimate kinase, EC 2.7.1.71
   ATP + Shikimate -> ADP + H+ + Shikimate 5-phosphate  (cytosol)
   Genes: WP_090308285.1

6. 3-phosphoshikimate 1-carboxyvinyltransferase, EC 2.5.1.19
   Phosphoenolpyruvate + Shikimate 5-phosphate <-> 5-O-(1-Carboxyvinyl)-3-phosphoshikimate + Phosphate  (cytosol)
   Genes: WP_090305354.1

7. Chorismate synthase, EC 4.2.3.5
   5-O-(1-Carboxyvinyl)-3-phosphoshikimate -> Chorismate + Phosphate  (cytosol)
   Genes: WP_090305392.1

8. Anthranilate synthase, EC 4.1.3.27
   Chorismate + L-Glutamine -> Anthranilate + L-Glutamate + H+ + Pyruvate  (cytosol)
   Genes: WP_090304177.1 or WP_090309218.1 or (WP_090304177.1 and WP_090304179.1)

9. Anthranilate phosphoribosyltransferase, EC 2.4.2.18
   Anthranilate + 5-Phospho-alpha-D-ribose 1-diphosphate -> Diphosphate + N-(5-Phospho-D-ribosyl)anthranilate  (cytosol)
   Genes: WP_090304175.1 or WP_090304177.1

10. Phosphoribosylanthranilate isomerase (irreversible), EC 5.3.1.24
   N-(5-Phospho-D-ribosyl)anthranilate -> 1-(2-Carboxyphenylamino)-1-deoxy-D-ribulose 5-phosphate  (cytosol)
   Genes: WP_090304172.1

11. Indole-3-glycerol-phosphate synthase, EC 4.1.1.48
   1-(2-Carboxyphenylamino)-1-deoxy-D-ribulose 5-phosphate + H+ -> C'-(3-Indolyl)-glycerol 3-phosphate + CO2 + H2O  (cytosol)
   Genes: WP_090304172.1 or WP_090304174.1

12. Tryptophan synthase (indoleglycerol phosphate), EC 4.2.1.20
   C'-(3-Indolyl)-glycerol 3-phosphate + L-Serine -> Glyceraldehyde 3-phosphate + H2O + L-Tryptophan  (cytosol)
   Genes: (WP_090304168.1 and WP_090304170.1) or (WP_090304168.1 and WP_090310064.1)

13. Tryptophan synthase (indoleglycerol phosphate), EC 4.2.1.20
   C'-(3-Indolyl)-glycerol 3-phosphate -> Glyceraldehyde 3-phosphate + Indole  (cytosol)
   Genes: WP_090304168.1

14. Tryptophan synthase (indole), EC 4.2.1.20
   Indole + L-Serine -> H2O + L-Tryptophan  (cytosol)
   Genes: WP_090304170.1 or WP_090310064.1

15. Phenylalanine transaminase, EC 2.6.1.9
   2-Oxoglutarate + L-Phenylalanine <-> L-Glutamate + Phenylpyruvate  (cytosol)
   Genes: WP_090304984.1 or WP_090308483.1 or WP_090308489.1 or WP_090308799.1

16. Tyrosine transaminase, EC 2.6.1.1, 2.6.1.5, 2.6.1.57
   2-Oxoglutarate + L-Tyrosine <-> 3-(4-Hydroxyphenyl)pyruvate + L-Glutamate  (cytosol)
   Genes: WP_090304984.1 or WP_090308483.1 or WP_090308489.1 or WP_090308799.1

17. Indolepyruvate ferredoxin oxidoreductase (hydroxyphenylpyvurate)
   3-(4-Hydroxyphenyl)pyruvate + CoA + Ferredoxin (oxidized form 4:2) <-> CO2 + H+ + 4 Hydroxyphenylacetyl CoA C29H42N7O18P3S + Ferredoxin (reduced form 4:2)  (cytosol)
   Genes: WP_090304783.1 and WP_090304785.1

18. Indolepyruvate ferredoxin oxidoreductase (phenylpyvurate)
   CoA + Phenylpyruvate + Ferredoxin (oxidized form 4:2) <-> CO2 + H+ + Phenylacetyl-CoA + Ferredoxin (reduced form 4:2)  (cytosol)
   Genes: WP_090304783.1 and WP_090304785.1

19. Indolepyruvate ferredoxin oxidoreductase
   CoA + Indolepyruvate + Ferredoxin (oxidized form 4:2) <-> CO2 + H+ + Ferredoxin (reduced form 4:2) + S-2-(indol-3-yl)acetyl-CoA  (cytosol)
   Genes: WP_090304783.1 and WP_090304785.1

20. Chorismate mutase, EC 5.4.99.5
   Chorismate -> Prephenate  (cytosol)
   Genes: WP_090307455.1 or WP_090307741.1 or WP_090309011.1

21. Prephenate dehydrogenase, EC 1.3.1.12
   NAD+ + Prephenate -> 3-(4-Hydroxyphenyl)pyruvate + CO2 + NADH  (cytosol)
   Genes: WP_090307743.1

22. Prephenate dehydratase, EC 4.2.1.91
   H+ + Prephenate -> CO2 + H2O + Phenylpyruvate  (cytosol)
   Genes: WP_090309011.1

23. Indole 3 pyruvate decarboxylase, EC 4.1.1.74
   H+ + Indolepyruvate <-> CO2 + Indole 3 acetaldehyde  (cytosol)

Subsystem: Tyrosine, Tryptophan, and Phenylalanine Metabolism